Regulon: AALP_AA3G347100 targets
Species: Arabis alpina
Database: PlantRegMap
Method: promoter motif matches that lie in conserved elements or pass the FunTFBS conservation filter

Targets with a functional binding site (FunTFBS) (13):
AALP_AA3G156200, AALP_AA3G350800, AALP_AA4G062100, AALP_AA4G253000, AALP_AA5G147500, AALP_AA7G209900, AALP_AA7G221100, AALP_AA7G262600, AALP_AA8G032400, AALP_AA8G081300, AALP_AA8G172900, AALP_AA8G286700, AALP_AA8G411100

Targets with a motif in a conserved element (21):
AALP_AA1G097100, AALP_AA1G097200, AALP_AA1G154300, AALP_AA1G222700, AALP_AA3G321300, AALP_AA4G045100, AALP_AA4G217700, AALP_AA5G038500, AALP_AA5G122800, AALP_AA5G234100, AALP_AA5G283900, AALP_AA5G287900, AALP_AA6G052700, AALP_AA6G103800, AALP_AA6G114100, AALP_AA6G184100, AALP_AA7G001800, AALP_AA7G073600, AALP_AA7G150600, AALP_AA8G008400, AALP_AA8G369100
